L-histidine degradation into L-glutamate in Luteimonas chenhongjianii

Class: Amino-acid degradation. Proteins placed by automatic annotation (unreviewed entries).

Sub-pathway: N-formimidoyl-L-glutamate from L-histidine
Step 2 of 3: urocanate hydratase (EC 4.2.1.49). Genes: hutU (CNR27_13135, A0A290XGL3)
  4-imidazolone-5-propanoate = trans-urocanate + H2O [RHEA:13101]
Step 3 of 3: imidazolonepropionase (EC 3.5.2.7). Genes: hutI (CNR27_13190, A0A290XGJ0)
  4-imidazolone-5-propanoate + H2O = N-formimidoyl-L-glutamate [RHEA:23660]
